DUMP biosynthesis in Streptomyces griseoloalbus

Class: Pyrimidine metabolism. Proteins placed by automatic annotation (unreviewed entries).

Sub-pathway: dUMP from dCTP
Step 1 of 1: dCTP deaminase (dUMP-forming) (EC 3.5.4.30). Genes: dcd (FHS32_006491, A0A7W8BU69)
  dCTP + 2 H2O = dUMP + NH4(+) + diphosphate [RHEA:19205]

Sub-pathway: dUMP from dCTP (dUTP route)
Step 2 of 2: dUTP diphosphatase (EC 3.6.1.23). Genes: dut (FHS32_001693, A0A7W8BM99)
  dUTP + H2O = dUMP + diphosphate + H(+) [RHEA:10248]
